Gut microbiome atlas model msp_0470: Fluorobenzoate degradation
Organism: unclassified Prevotellaceae (metagenomic species pangenome msp_0470)
3 reactions.
The model file names no subsystems; reactions are grouped by the subsystem or pathway that their identifiers have in BiGG, VMH, KEGG or MetaCyc, so a group may be only a fragment of its pathway.

reaction | equation | compartment | EC | gene rule | PMID
3-fluorocyclohexadiene-cis,cis-1,2-diol-1- | NAD + 3-Fluorocyclohexadiene-cis,cis-1,2-diol-1-carboxylate <-> NADH + CO2 + 3-Fluorocatechol | cytosol | 1.3.1.25 | - | -
5-Fluorocyclohexadiene-cis,cis-1,2-diol-1- | NAD + 5-Fluorocyclohexadiene-cis,cis-1,2-diol-1-carboxylate <-> NADH + CO2 + 4-Fluorocatechol | cytosol | 1.3.1.25 | - | -
4-fluorocyclohexadiene-cis,cis-1,2-diol-1- | NAD + 4-Fluorocyclohexadiene-cis,cis-1,2-diol-1-carboxylate <-> NADH + CO2 + 4-Fluorocatechol | cytosol | 1.3.1.25 | - | -